Nitrate reduction (assimilation) in Cercospora berteroae

Class: Nitrogen metabolism. Proteins placed by automatic annotation (unreviewed entries).

Member: nitrite reductase [NAD(P)H] (EC 1.7.1.4); nitrite reductase (NADH) (EC 1.7.1.15). Genes: CBER1_07268 (A0A2S6BTP2)
  NH4(+) + 3 NAD(+) + 2 H2O = nitrite + 3 NADH + 5 H(+) [RHEA:24628]
  NH4(+) + 3 NADP(+) + 2 H2O = nitrite + 3 NADPH + 5 H(+) [RHEA:24632]
